Thiamine diphosphate biosynthesis in Pontixanthobacter luteolus

Class: Cofactor biosynthesis. Proteins placed by automatic annotation (unreviewed entries).

Sub-pathway: thiamine phosphate from 4-amino-2-methyl-5-diphosphomethylpyrimidine and 4-methyl-5-(2-phosphoethyl)-thiazole
Step 1 of 1: thiamine phosphate synthase (EC 2.5.1.3). Genes: thiE (GRI43_05180, A0A6I4UZ60)
  4-methyl-5-(2-phosphooxyethyl)-thiazole + 4-amino-2-methyl-5-(diphosphooxymethyl)pyrimidine + H(+) = thiamine phosphate + diphosphate [RHEA:22328]
  2-(2-carboxy-4-methylthiazol-5-yl)ethyl phosphate + 4-amino-2-methyl-5-(diphosphooxymethyl)pyrimidine + 2 H(+) = thiamine phosphate + CO2 + diphosphate [RHEA:47848]
  2-[(2R,5Z)-2-carboxy-4-methylthiazol-5(2H)-ylidene]ethyl phosphate + 4-amino-2-methyl-5-(diphosphooxymethyl)pyrimidine + 2 H(+) = thiamine phosphate + CO2 + diphosphate [RHEA:47844]

Sub-pathway: thiamine diphosphate from thiamine phosphate
Step 1 of 1: thiamine-phosphate kinase (EC 2.7.4.16). Genes: thiL (GRI43_06570, A0A6I4V197)
  thiamine phosphate + ATP = thiamine diphosphate + ADP [RHEA:15913]

Not placed at a step:
Member: phosphomethylpyrimidine synthase (EC 4.1.99.17). Genes: thiC (GRI43_00455, A0A6I4V1P3)
  5-amino-1-(5-phospho-beta-D-ribosyl)imidazole + S-adenosyl-L-methionine = 4-amino-2-methyl-5-(phosphooxymethyl)pyrimidine + CO + 5'-deoxyadenosine + formate + L-methionine + 3 H(+) [RHEA:24840]
Member: thiazole synthase (EC 2.8.1.10). Genes: thiS (GRI43_10705, A0A6I4V7G4)
  [ThiS sulfur-carrier protein]-C-terminal-Gly-aminoethanethioate + 2-iminoacetate + 1-deoxy-D-xylulose 5-phosphate = [ThiS sulfur-carrier protein]-C-terminal Gly-Gly + 2-[(2R,5Z)-2-carboxy-4-methylthiazol-5(2H)-ylidene]ethyl phosphate + 2 H2O + H(+) [RHEA:26297]
Other members. Genes: thiD (GRI43_08775, A0A6I4V6C9)
